Pathway: Cysteine and methionine metabolism - Cedecea lapagei
KEGG pathway clap00270
Organism: Cedecea lapagei (Prokaryotes > Bacteria > Enterobacteria > Cedecea)
Derived from the reference map by orthology, which does not show that the pathway is active here.
Class: Metabolism > Amino acid metabolism

Cysteine and methionine are sulfur-containing amino acids. Cysteine is synthesized from serine through different pathways in different organism groups. In bacteria and plants, cysteine is converted from serine (via acetylserine) by transfer of hydrogen sulfide. In animals, methionine-derived homocysteine is used as sulfur source and its condensation product with serine (cystathionine) is converted to cysteine. Cysteine is metabolized to pyruvate in multiple routes. Methionine is an essential amino acid, which animals cannot synthesize. In bacteria and plants, methionine is synthesized from aspartate. S-Adenosylmethionine (SAM), synthesized from methionine and ATP, is a methyl group donor in many important transfer reactions including DNA methylation for regulation of gene expression. SAM may also be used to regenerate methionine in the methionine salvage pathway.

Methionine salvage pathway (module M00034, complete in this genome)
Step 1: L-Methionine => S-Adenosyl-L-methionine. Orthophosphate + Diphosphate + S-Adenosyl-L-methionine <=> ATP + L-Methionine + H2O (R00177, EC 2.5.1.6). Catalysed by S-adenosylmethionine synthetase: metK (NCTC11466_00597).
Step 2: S-Adenosyl-L-methionine => S-Adenosylmethioninamine. S-Adenosyl-L-methionine + H+ <=> S-Adenosylmethioninamine + CO2 (R00178, EC 4.1.1.50). Catalysed by S-adenosylmethionine decarboxylase: speD (NCTC11466_03801).
Step 3: S-Adenosylmethioninamine => 5'-Methylthioadenosine. S-Adenosylmethioninamine + Putrescine <=> 5'-Methylthioadenosine + Spermidine (R01920, EC 2.5.1.16). Catalysed by spermidine synthase: speE (NCTC11466_03800).
Step 4: 5'-Methylthioadenosine => 5-Methylthio-D-ribose. 5'-Methylthioadenosine + H2O <=> Adenine + 5-Methylthio-D-ribose (R01401, EC 3.2.2.9). Catalysed by adenosylhomocysteine nucleosidase: mtnN (NCTC11466_03769).
Step 5: 5-Methylthio-D-ribose => S-Methyl-5-thio-D-ribose 1-phosphate. ATP + 5-Methylthio-D-ribose <=> ADP + S-Methyl-5-thio-D-ribose 1-phosphate (R04143, EC 2.7.1.100). Catalysed by 5-methylthioribose kinase: mtnK (NCTC11466_01031).
  Alternative to steps 4-5: 5'-Methylthioadenosine => S-Methyl-5-thio-D-ribose 1-phosphate. 5'-Methylthioadenosine + Orthophosphate <=> Adenine + S-Methyl-5-thio-D-ribose 1-phosphate (R01402, EC 2.4.2.28). Catalysed by purine-nucleoside/S-methyl-5'-thioadenosine phosphorylase / adenosine deaminase: yfiH (NCTC11466_00883).
Step 6: S-Methyl-5-thio-D-ribose 1-phosphate <=> S-Methyl-5-thio-D-ribulose 1-phosphate (R04420, EC 5.3.1.23). Catalysed by methylthioribose-1-phosphate isomerase: mtnA (NCTC11466_01030).
Step 7: S-Methyl-5-thio-D-ribulose 1-phosphate => 2,3-Diketo-5-methylthiopentyl-1-phosphate. S-Methyl-5-thio-D-ribulose 1-phosphate <=> 2,3-Diketo-5-methylthiopentyl-1-phosphate + H2O (R07392, EC 4.2.1.109). Catalysed by methylthioribulose-1-phosphate dehydratase: mtnB (NCTC11466_02914).
Step 8: 2,3-Diketo-5-methylthiopentyl-1-phosphate => 2-Hydroxy-3-keto-5-methylthiopentenyl-1-phosphate. Reaction R07393. No gene is listed for this step.
Step 9: 2-Hydroxy-3-keto-5-methylthiopentenyl-1-phosphate => 1,2-Dihydroxy-5-(methylthio)pent-1-en-3-one. Reaction R07394. No gene is listed for this step.
  Alternative to steps 8-9: 2,3-Diketo-5-methylthiopentyl-1-phosphate => 1,2-Dihydroxy-5-(methylthio)pent-1-en-3-one. 2,3-Diketo-5-methylthiopentyl-1-phosphate + H2O <=> 1,2-Dihydroxy-5-(methylthio)pent-1-en-3-one + Orthophosphate (R07395, EC 3.1.3.77). Catalysed by enolase-phosphatase E1: NCTC11466_01028.
Step 10: 1,2-Dihydroxy-5-(methylthio)pent-1-en-3-one => 4-Methylthio-2-oxobutanoic acid. 1,2-Dihydroxy-5-(methylthio)pent-1-en-3-one + Oxygen <=> 4-Methylthio-2-oxobutanoic acid + Formate (R07364, EC 1.13.11.54). Catalysed by 1,2-dihydroxy-3-keto-5-methylthiopentene dioxygenase: mtnD (NCTC11466_01029).
Step 11: 4-Methylthio-2-oxobutanoic acid => L-Methionine. 4-Methylthio-2-oxobutanoic acid + L-Glutamate <=> L-Methionine + 2-Oxoglutarate (R07396, EC 2.6.1.57). Catalysed by aromatic-amino-acid transaminase: tyrB (NCTC11466_04288).

Methionine biosynthesis, aspartate => homoserine => methionine (module M00017, complete in this genome)
Step 1: L-Aspartate => 4-Phospho-L-aspartate. ATP + L-Aspartate <=> ADP + 4-Phospho-L-aspartate (R00480, EC 2.7.2.4). Catalysed by aspartate kinase: lysC (NCTC11466_04317); bifunctional aspartokinase / homoserine dehydrogenase 1: thrA (NCTC11466_03906); bifunctional aspartokinase / homoserine dehydrogenase 2: metL (NCTC11466_04484).
Step 2: 4-Phospho-L-aspartate => L-Aspartate 4-semialdehyde. L-Aspartate 4-semialdehyde + Orthophosphate + NADP+ <=> 4-Phospho-L-aspartate + NADPH + H+ (R02291, EC 1.2.1.11). Catalysed by aspartate-semialdehyde dehydrogenase: asd (NCTC11466_00133).
Step 3: L-Aspartate 4-semialdehyde <=> L-Homoserine. L-Homoserine + NAD+ <=> L-Aspartate 4-semialdehyde + NADH + H+ (R01773, EC 1.1.1.3). Catalysed by bifunctional aspartokinase / homoserine dehydrogenase 1: thrA; bifunctional aspartokinase / homoserine dehydrogenase 2: metL. Alternatively: L-Homoserine + NADP+ <=> L-Aspartate 4-semialdehyde + NADPH + H+ (R01775, EC 1.1.1.3). Catalysed by bifunctional aspartokinase / homoserine dehydrogenase 1: thrA; bifunctional aspartokinase / homoserine dehydrogenase 2: metL.
Step 4: L-Homoserine <=> O-Succinyl-L-homoserine. Succinyl-CoA + L-Homoserine <=> CoA + O-Succinyl-L-homoserine (R01777, EC 2.3.1.46). Catalysed by homoserine O-succinyltransferase/O-acetyltransferase: metA (NCTC11466_04329).
Step 5: O-Succinyl-L-homoserine => L-Cystathionine. O-Succinyl-L-homoserine + L-Cysteine <=> L-Cystathionine + Succinate (R03260, EC 2.5.1.48). Catalysed by cystathionine gamma-synthase: metB (NCTC11466_04485).
Step 6: From the product of step 3: L-Homoserine => O-Phospho-L-homoserine. ATP + L-Homoserine <=> ADP + O-Phospho-L-homoserine (R01771, EC 2.7.1.39). Catalysed by homoserine kinase: thrB (NCTC11466_03905).
Step 7: O-Phospho-L-homoserine => L-Cystathionine. Reaction R13363. No gene is listed for this step.
Step 8: L-Cystathionine => L-Homocysteine. L-Cystathionine + H2O <=> L-Homocysteine + Ammonia + Pyruvate (R01286, EC 4.4.1.13). Catalysed by cysteine-S-conjugate beta-lyase: metC_1 (NCTC11466_00543); cysteine-S-conjugate beta-lyase: patB (NCTC11466_01740), malY (NCTC11466_02543).
Step 9: L-Homocysteine => L-Methionine. 5-Methyltetrahydrofolate + L-Homocysteine <=> Tetrahydrofolate + L-Methionine (R00946, EC 2.1.1.13). Catalysed by 5-methyltetrahydrofolate--homocysteine methyltransferase: metH (NCTC11466_04324). Alternatively: 5-Methyltetrahydropteroyltri-L-glutamate + L-Homocysteine <=> Tetrahydropteroyltri-L-glutamate + L-Methionine (R04405, EC 2.1.1.14). Catalysed by 5-methyltetrahydropteroyltriglutamate--homocysteine methyltransferase: xecA1 (NCTC11466_02432), metE (NCTC11466_04401).

Methionine degradation (module M00035, complete in this genome)
Step 1: L-Methionine => S-Adenosyl-L-methionine. Reaction R00177 (metK), as in step 1 of module M00034.
Step 2: S-Adenosyl-L-methionine => S-Adenosyl-L-homocysteine. S-Adenosyl-L-methionine + DNA cytosine <=> S-Adenosyl-L-homocysteine + 5-Methylcytosine in DNA (R04858, EC 2.1.1.37). Catalysed by DNA (cytosine-5)-methyltransferase 1: haeIIIM (NCTC11466_00785), dcm (NCTC11466_01644), hhaIM_1 (NCTC11466_02089), hhaIM_2 (NCTC11466_03511).
Step 3: S-Adenosyl-L-homocysteine => L-Homocysteine. S-Adenosyl-L-homocysteine + H2O <=> Adenosine + L-Homocysteine (R00192, EC 3.13.2.1). Catalysed by adenosylhomocysteinase: ahcY (NCTC11466_03991).
Step 4: L-Serine + L-Homocysteine => L-Cystathionine. L-Serine + L-Homocysteine <=> L-Cystathionine + H2O (R01290, EC 4.2.1.22). Catalysed by cystathionine beta-synthase: cbs (NCTC11466_02217).

Cysteine biosynthesis, serine => cysteine (module M00021, complete in this genome)
Step 1: L-Serine <=> O-Acetyl-L-serine. L-Serine + Acetyl-CoA <=> O-Acetyl-L-serine + CoA (R00586, EC 2.3.1.30). Catalysed by serine O-acetyltransferase: cysE_3 (NCTC11466_04515).
Step 2: O-Acetyl-L-serine + Hydrogen sulfide => L-Cysteine. O-Acetyl-L-serine + Hydrogen sulfide <=> L-Cysteine + Acetate (R00897, EC 2.5.1.47). Catalysed by cysteine synthase: cysK_1 (NCTC11466_01177), cysK_2 (NCTC11466_03422).

Cysteine biosynthesis, methionine => cysteine (module M00609, partly present)
Step 1: L-Methionine => S-Adenosyl-L-methionine. Reaction R00177 (metK), as in step 1 of module M00034.
Step 2: S-Adenosyl-L-methionine => S-Adenosyl-L-homocysteine. Reaction R10404. No gene is listed for this step.
Step 3: S-Adenosyl-L-homocysteine => S-Ribosyl-L-homocysteine. S-Adenosyl-L-homocysteine + H2O <=> S-Ribosyl-L-homocysteine + Adenine (R00194, EC 3.2.2.9). Catalysed by adenosylhomocysteine nucleosidase: mtnN.
Step 4: S-Ribosyl-L-homocysteine => L-Homocysteine. S-Ribosyl-L-homocysteine <=> (S)-4,5-Dihydroxypentane-2,3-dione + L-Homocysteine (R01291, EC 4.4.1.21). Catalysed by S-ribosylhomocysteine lyase: luxS (NCTC11466_00809).
Step 5: L-Homocysteine => L-Cystathionine. Reaction R10305. No gene is listed for this step.
Step 6: L-Cystathionine <=> L-Cysteine. L-Cystathionine + H2O <=> L-Cysteine + Ammonia + 2-Oxobutanoate (R01001, EC 4.4.1.1). Catalysed by cystathionine gamma-lyase: metC_2 (NCTC11466_02216).

Further reactions
  S-Adenosyl-L-methionine => N-Acyl-L-homoserine lactone + 5'-Methylthioadenosine. Acyl-[acyl-carrier protein] + S-Adenosyl-L-methionine <=> Acyl-carrier protein + 5'-Methylthioadenosine + N-Acyl-L-homoserine lactone (R08940, EC 2.3.1.184). Catalysed by acyl homoserine lactone synthase: esaI (NCTC11466_01581).
  1,2-Dihydroxy-5-(methylthio)pent-1-en-3-one => 3-(Methylthio)propanoate. 1,2-Dihydroxy-5-(methylthio)pent-1-en-3-one + Oxygen <=> 3-(Methylthio)propanoate + Formate + CO (R07363, EC 1.13.11.53). Catalysed by 1,2-dihydroxy-3-keto-5-methylthiopentene dioxygenase: mtnD.
  L-Homoserine => O-Acetyl-L-homoserine. Acetyl-CoA + L-Homoserine <=> CoA + O-Acetyl-L-homoserine (R01776, EC 2.3.1.31). Catalysed by homoserine O-succinyltransferase/O-acetyltransferase: metA.
  O-Acetyl-L-homoserine => L-Homocysteine. O-Acetyl-L-homoserine + Thiosulfate + Thioredoxin + H+ <=> L-Homocysteine + Sulfite + Thioredoxin disulfide + Acetate (R02026). Catalysed by cystathionine gamma-synthase: metB.
  O-Acetyl-L-homoserine => L-Cystathionine. O-Acetyl-L-homoserine + L-Cysteine <=> L-Cystathionine + Acetate (R03217, EC 2.5.1.48). Catalysed by cystathionine gamma-synthase: metB.
  O-Succinyl-L-homoserine => 2-Oxobutanoate. O-Succinyl-L-homoserine + H2O <=> 2-Oxobutanoate + Succinate + Ammonia (R00999, EC 2.5.1.48). Catalysed by cystathionine gamma-synthase: metB.
  2-Oxobutanoate <=> (S)-2-Aminobutanoate. (S)-2-Aminobutanoate + 2-Oxoglutarate <=> 2-Oxobutanoate + L-Glutamate (R10991, EC 2.6.1.42). Catalysed by branched-chain amino acid aminotransferase: ilvE (NCTC11466_04455).
  (S)-2-Aminobutanoate => gamma-L-Glutamyl-L-2-aminobutyrate. ATP + L-Glutamate + (S)-2-Aminobutanoate <=> ADP + Orthophosphate + gamma-L-Glutamyl-L-2-aminobutyrate (R10993, EC 6.3.2.2). Catalysed by glutamate---cysteine ligase: gshA (NCTC11466_00807).
  O-Succinyl-L-homoserine => L-Homocysteine. O-Succinyl-L-homoserine + Hydrogen sulfide <=> L-Homocysteine + Succinate (R01288, EC 2.5.1.48). Catalysed by cystathionine gamma-synthase: metB.
  L-Cysteine <=> Pyruvate. L-Cysteine + H2O <=> Hydrogen sulfide + Pyruvate + Ammonia (R00782, EC 4.4.1.1, 4.4.1.13, 4.4.1.28). Catalysed by cystathionine gamma-lyase: metC_2; cysteine-S-conjugate beta-lyase: metC_1; cysteine-S-conjugate beta-lyase: patB, malY; L-cysteine desulfidase: cysK_2.
  3-Sulfino-L-alanine => 3-Sulfinylpyruvate. 3-Sulfino-L-alanine + 2-Oxoglutarate <=> 3-Sulfinylpyruvate + L-Glutamate (R02619, EC 2.6.1.1). Catalysed by aspartate aminotransferase: NCTC11466_00567; aspartate aminotransferase: aspC_1 (NCTC11466_03012).
  Mercaptopyruvate => Pyruvate. Mercaptopyruvate + Thioredoxin <=> Hydrogen sulfide + Pyruvate + Thioredoxin disulfide (R03105, EC 2.8.1.2). Catalysed by thiosulfate/3-mercaptopyruvate sulfurtransferase: sseA (NCTC11466_00981), NCTC11466_02208.
  L-Cysteine <=> Mercaptopyruvate. L-Cysteine + 2-Oxoglutarate <=> Mercaptopyruvate + Glutamate (R00896, EC 2.6.1.1). Catalysed by aspartate aminotransferase: NCTC11466_00567; aspartate aminotransferase: aspC_1.
  L-Cysteate <=> 3-Sulfopyruvate. L-Cysteate + 2-Oxoglutarate <=> 3-Sulfopyruvate + L-Glutamate (R02433, EC 2.6.1.1). Catalysed by aspartate aminotransferase: NCTC11466_00567; aspartate aminotransferase: aspC_1.
  L-Cysteine <=> D-Cysteine (R00903, EC 5.1.1.10). Catalysed by amino-acid racemase: ygeA (NCTC11466_00668).
  D-Cysteine => Pyruvate. D-Cysteine + H2O <=> Hydrogen sulfide + Ammonia + Pyruvate (R01874, EC 4.4.1.15). Catalysed by D-cysteine desulfhydrase: dcyD_1 (NCTC11466_01687), dcyD_2 (NCTC11466_02210).
  L-Cystine => Thiocysteine. L-Cystine + H2O <=> Pyruvate + Ammonia + Thiocysteine (R02408, EC 4.4.1.1, 4.4.1.13). Catalysed by cystathionine gamma-lyase: metC_2; cysteine-S-conjugate beta-lyase: metC_1; cysteine-S-conjugate beta-lyase: patB, malY.
  L-Serine => Dehydroalanine. L-Serine <=> Dehydroalanine + H2O (R00590, EC 4.3.1.17). Catalysed by L-serine dehydratase: sdaB (NCTC11466_00708), sdaA (NCTC11466_01817).
  O-Phospho-L-serine <=> 3-Phosphonooxypyruvate. O-Phospho-L-serine + 2-Oxoglutarate <=> 3-Phosphonooxypyruvate + L-Glutamate (R04173, EC 2.6.1.52). Catalysed by phosphoserine aminotransferase: serC (NCTC11466_03036).
  3-Phosphonooxypyruvate <=> 3-Phospho-D-glycerate. 3-Phospho-D-glycerate + NAD+ <=> 3-Phosphonooxypyruvate + NADH + H+ (R01513, EC 1.1.1.95). Catalysed by D-3-phosphoglycerate dehydrogenase / 2-oxoglutarate reductase: serA (NCTC11466_00610), hprA (NCTC11466_02916).
  O-Phospho-L-serine => L-Cysteine. O-Phospho-L-serine + Hydrogen sulfide <=> L-Cysteine + Orthophosphate (R07274, EC 2.5.1.47). Catalysed by cysteine synthase: cysK_1, cysK_2.
  O-Acetyl-L-serine => S-Sulfo-L-cysteine. O-Acetyl-L-serine + Thiosulfate <=> S-Sulfo-L-cysteine + Acetate (R03132, EC 2.5.1.144). Catalysed by S-sulfo-L-cysteine synthase (O-acetyl-L-serine-dependent): cysM (NCTC11466_01171).
  L-Methionine S-oxide => L-Methionine. L-Methionine + Thioredoxin disulfide + H2O <=> L-Methionine S-oxide + Thioredoxin (R02025, EC 1.8.4.14). Catalysed by L-methionine (R)-S-oxide reductase: msrC (NCTC11466_01798).
  (2R)-3-Sulfolactate <=> 3-Sulfopyruvate. (2R)-3-Sulfolactate + NAD+ <=> 3-Sulfopyruvate + NADH + H+ (R07136, EC 1.1.1.37). Catalysed by malate dehydrogenase: mdh (NCTC11466_00310).

Modules complete in this genome
  Cysteine biosynthesis, serine => cysteine (M00021)
  Methionine degradation (M00035)
  Methionine salvage pathway (M00034)
  Cysteine biosynthesis, homocysteine + serine => cysteine (M00338)
  Methionine biosynthesis, aspartate => homoserine => methionine (M00017)
